Organism: Enterobacter cloacae subsp. cloacae ATCC 13047. Proteins placed by automatic annotation (unreviewed entries).

Sub-pathway: sn-glycerol 3-phosphate from glycerol
Step 1 of 1: glycerol kinase (EC 2.7.1.30). Genes: glpK (ECL_05051, A0A0H3CTJ1)
  glycerol + ATP = sn-glycerol 3-phosphate + ADP + H(+) [RHEA:21644]

Sub-pathway: glycerone phosphate from sn-glycerol 3-phosphate (anaerobic route)
Step 1 of 1: glycerol-3-phosphate dehydrogenase (EC 1.1.5.3). Genes: glpB (ECL_03534, A0A0H3CMH5), glpA (ECL_03533, A0A0H3CRB6)
  a quinone + sn-glycerol 3-phosphate = dihydroxyacetone phosphate + a quinol [RHEA:18977]

Pathway: glycerol degradation via glycerol kinase pathway (polyol metabolism) in Enterobacter cloacae subsp. cloacae ATCC 13047.
